Chorismate biosynthesis in Parapedobacter indicus

Class: Metabolic intermediate biosynthesis. Proteins placed by automatic annotation (unreviewed entries).

Sub-pathway: chorismate from D-erythrose 4-phosphate and phosphoenolpyruvate
Step 3 of 7: 3-dehydroquinate dehydratase (EC 4.2.1.10). Genes: aroQ (SAMN05444682_101423, A0A1I3DDY4)
  3-dehydroquinate = 3-dehydroshikimate + H2O [RHEA:21096]
Step 5 of 7: shikimate kinase (EC 2.7.1.71). Genes: aroK (SAMN05444682_104344, A0A1I3J7I7)
  shikimate + ATP = 3-phosphoshikimate + ADP + H(+) [RHEA:13121]
Step 6 of 7: 3-phosphoshikimate 1-carboxyvinyltransferase (EC 2.5.1.19). Genes: aroA (SAMN05444682_10221, A0A1I3EUQ4)
  3-phosphoshikimate + phosphoenolpyruvate = 5-O-(1-carboxyvinyl)-3-phosphoshikimate + phosphate [RHEA:21256]
Step 7 of 7: chorismate synthase (EC 4.2.3.5). Genes: aroC (SAMN05444682_10222, A0A1I3EUS5)
  5-O-(1-carboxyvinyl)-3-phosphoshikimate = chorismate + phosphate [RHEA:21020]
